A KEGG organism pathway
Organism: Gimesia aquarii (Prokaryotes > Bacteria > Planctomycetota > Gimesia)
The steps and any description are KEGG's general ones. This genome's genes are matched to them by orthology.
Only part of this genome's gene assignments is listed here.

## Genes
- nfo_1 (V144x_21050): deoxyribonuclease IV [K01151; EC 3.1.21.2]
- alkA (V144x_49870): DNA-3-methyladenine glycosylase II [K01247; EC 3.2.2.21]
- ligA (V144x_28300): DNA ligase (NAD+) [K01972; EC 6.5.1.2]
- polA (V144x_21140): DNA polymerase I [K02335; EC 2.7.7.7]
- yfhQ (V144x_51650): A/G-specific adenine glycosylase [K03575; EC 3.2.2.31]
- mug (V144x_18780): double-stranded uracil-DNA glycosylase [K03649; EC 3.2.2.28]
- recJ (V144x_28790): single-stranded-DNA-specific exonuclease [K07462; EC 3.1.-.-]
- mutM (V144x_17850): formamidopyrimidine-DNA glycosylase [K10563; EC 3.2.2.23, 4.2.99.18]
- pdg (V144x_07440): endonuclease III [K10773; EC 3.2.2.-, 4.2.99.18]
- adaA_2 (V144x_22850): AraC family transcriptional regulator, regulatory protein of adaptative response / DNA-3-methyladenine glycosylase II [K13529; EC 3.2.2.21]
- V144x_25090: Uracil DNA glycosylase superfamily protein [K21929; EC 3.2.2.27]

This pathway is Base excision repair - Gimesia aquarii.
KEGG pathway gaw03410
Class: Genetic Information Processing > Replication and repair
